Glycine, serine and threonine metabolism in unclassified Candidatus Gastranaerophilales (metagenomic species pangenome msp_1390)
Subsystem of Gut microbiome atlas model msp_1390, a genome-scale metabolic model of unclassified Candidatus Gastranaerophilales (metagenomic species pangenome msp_1390). It holds 14 reactions.
The model file names no subsystems; reactions are grouped by the subsystem or pathway that their identifiers have in BiGG, VMH, KEGG or MetaCyc, so a group may be only a fragment of its pathway.

reaction | equation | compartment | EC | gene rule | PMID
ATP:L-aspartate 4-phosphotransferase | ATP + L-Aspartate + H+ <-> ADP + 4-Phospho-L-aspartate | cytosol | 2.7.2.4 | - | -
L-Aspartate-4-semialdehyde:NADP+ oxidoreductase (phosphorylating) | NADP + Phosphate + L-Aspartate4-semialdehyde <-> NADPH + 4-Phospho-L-aspartate | cytosol | 1.2.1.11 | - | -
L-Cystathionine Lysteine-lyase (deaminating) | H2O + Cystathionine <-> NH3 + L-Cysteine + 2-Oxobutyrate | cytosol | 4.4.1.1 | - | -
3-Phospho-D-glycerate:NAD+ 2-oxidoreductase | NADH + H+ + 3-Phosphonooxypyruvate -> NAD + 3-Phosphoglycerate | cytosol | 1.1.1.95 | - | -
L-Homoserine:NADP+ oxidoreductase | NADPH + H+ + L-Aspartate4-semialdehyde -> NADP + L-Homoserine | cytosol | 1.1.1.3 | - | -
ATP:L-homoserine O-phosphotransferase | ATP + L-Homoserine -> ADP + O-Phospho-L-homoserine | cytosol | 2.7.1.39 | - | -
O-Phospho-L-homoserine phospho-lyase (adding water) | H2O + O-Phospho-L-homoserine -> Phosphate + H+ + L-Threonine | cytosol | 4.2.3.1, 4.2.99.2 | - | -
L-serine ammonia-lyase | L-Serine -> NH3 + Pyruvate | cytosol | 4.2.1.13, 4.3.1.15, 4.3.1.17, 4.3.1.19 | - | -
5,10-Methylenetetrahydrofolate:glycine hydroxymethyltransferase | H2O + Glycine + 5-10-Methylenetetrahydrofolate <-> L-Serine + Tetrahydrofolate | cytosol | 2.1.2.1 | - | -
L-Serine hydro-lyase (adding indoleglycerol-phosphate) | L-Serine + Indoleglycerol phosphate -> H2O + L-Tryptophan + Glyceraldehyde3-phosphate | cytosol | 4.2.1.20 | - | -
CDPdiacylglycerol:L-serine 3-O-phosphatidyltransferase | L-Serine + CDP-diacylglycerol -> CMP + H+ + ps_BS | cytosol | 2.7.8.8 | - | -
S-aminomethyldihydrolipoylprotein:(6S)-tetrahydrofolate | Tetrahydrofolate + S-Aminomethyldihydrolipoylprotein <-> NH3 + 5-10-Methylenetetrahydrofolate + Dihydrolipolprotein | cytosol | 2.1.2.10 | - | -
dihydrolipoylprotein:NAD+ oxidoreductase | NAD + Dihydrolipolprotein <-> NADH + H+ + Lipoylprotein | cytosol | 1.8.1.4 | - | -
glycine:lipoylprotein oxidoreductase (decarboxylating and | Glycine + H+ + Lipoylprotein -> CO2 + S-Aminomethyldihydrolipoylprotein | cytosol | 1.4.4.2 | - | -